A KEGG organism pathway
Organism: Flavobacterium humidisoli (Prokaryotes > Bacteria > Bacteroidota > Flavobacterium)
Projected from a reference pathway through KEGG orthologs, so not all of it need apply to this organism.

Genes:
M0M44_03885: 5-formyltetrahydrofolate cyclo-ligase [K01934; EC 6.3.3.2]
M0M44_07570: dihydrofolate reductase [K00287; EC 1.5.1.3]
M0M44_15280: serine hydroxymethyltransferase [K00600; EC 2.1.2.1]
M0M44_07585: thymidylate synthase [K00560; EC 2.1.1.45]
M0M44_07760: homocysteine S-methyltransferase family protein [K00548; EC 2.1.1.13]
metH (M0M44_07765): methionine synthase [K00548; EC 2.1.1.13]

This pathway is Folate transport and metabolism - Flavobacterium humidisoli.
KEGG pathway fhu04981
Class: Organismal Systems > Digestive system
